# Citrate cycle (TCA cycle) - Alistipes communis
KEGG pathway acou00020
Organism: Alistipes communis (Prokaryotes > Bacteria > Bacteroidota > Alistipes)
Genes are placed on KEGG's reference pathway by orthology. The organism may not use every step.
Class: Metabolism > Carbohydrate metabolism

Citrate cycle, second carbon oxidation, 2-oxoglutarate => oxaloacetate (module M00011, partly present)
Step 1: 2-Oxoglutarate + Enzyme N6-(lipoyl)lysine => [Dihydrolipoyllysine-residue succinyltransferase] S-succinyldihydrolipoyllysine. Reaction R00621 then R03316 or R01700. No gene is listed for this step.
Step 2: [Dihydrolipoyllysine-residue succinyltransferase] S-succinyldihydrolipoyllysine <=> Succinyl-CoA + Enzyme N6-(dihydrolipoyl)lysine. Reaction R02570. No gene is listed for this step.
Step 3: Enzyme N6-(dihydrolipoyl)lysine <=> Enzyme N6-(lipoyl)lysine. Enzyme N6-(dihydrolipoyl)lysine + NAD+ <=> Enzyme N6-(lipoyl)lysine + NADH + H+ (R07618, EC 1.8.1.4). Catalysed by dihydrolipoyl dehydrogenase: lpdA2 (A5CBH24_25070).
  Alternative to steps 1-2: 2-Oxoglutarate <=> Succinyl-CoA. 2 Reduced ferredoxin + Succinyl-CoA + CO2 + 2 H+ <=> 2 Oxidized ferredoxin + 2-Oxoglutarate + CoA (R01197, EC 1.2.7.11, 1.2.7.3). Catalysed by 2-oxoglutarate/2-oxoacid ferredoxin oxidoreductase subunit alpha: A5CBH24_18230, A5CBH24_24440; 2-oxoglutarate/2-oxoacid ferredoxin oxidoreductase subunit beta: A5CBH24_18220, A5CBH24_24430; 2-oxoglutarate ferredoxin oxidoreductase subunit delta: A5CBH24_24450; 2-oxoglutarate ferredoxin oxidoreductase subunit gamma: A5CBH24_24420.
Step 4: Succinyl-CoA <=> Succinate. Reaction R00405 or R00432 or R00727 or R10343. No gene is listed for this step.
Step 5: Succinate <=> Fumarate. Quinone + Succinate <=> Hydroquinone + Fumarate (R02164, EC 1.3.5.1). Catalysed by succinate dehydrogenase flavoprotein subunit: A5CBH24_15830; succinate dehydrogenase iron-sulfur subunit: A5CBH24_15820; succinate dehydrogenase cytochrome b subunit: A5CBH24_15840.
Step 6: Fumarate <=> (S)-Malate. (S)-Malate <=> Fumarate + H2O (R01082, EC 4.2.1.2). Catalysed by fumarate hydratase, class I: A5CBH24_15140.
Step 7: (S)-Malate <=> Oxaloacetate. (S)-Malate + NAD+ <=> Oxaloacetate + NADH + H+ (R00342, EC 1.1.1.37). Catalysed by malate dehydrogenase: A5CBH24_13170.

Further reactions
  Pyruvate <=> Acetyl-CoA. 2 Reduced ferredoxin + Acetyl-CoA + CO2 + 2 H+ <=> 2 Oxidized ferredoxin + Pyruvate + CoA (R01196, EC 1.2.7.1, 1.2.7.11). Catalysed by 2-oxoglutarate/2-oxoacid ferredoxin oxidoreductase subunit alpha: A5CBH24_18230, A5CBH24_24440; 2-oxoglutarate/2-oxoacid ferredoxin oxidoreductase subunit beta: A5CBH24_18220, A5CBH24_24430; pyruvate-ferredoxin/flavodoxin oxidoreductase: A5CBH24_02550.
  Oxaloacetate => Phosphoenolpyruvate. ATP + Oxaloacetate <=> ADP + Phosphoenolpyruvate + CO2 (R00341, EC 4.1.1.49). Catalysed by phosphoenolpyruvate carboxykinase (ATP): pckA (A5CBH24_15100).
  Pyruvate => Oxaloacetate. ATP + Pyruvate + HCO3- <=> ADP + Orthophosphate + Oxaloacetate (R00344, EC 6.4.1.1). Catalysed by pyruvate carboxylase subunit B: A5CBH24_22560.

Modules complete in this genome
  Pyruvate oxidation, pyruvate => acetyl-CoA (M00307)
